Photosynthesis > calvin cycle > ribulose-1,5-bisphosphat carboxylase/oxygenase (RuBisCo) activity > RuBisCo assembly > assembly factor (RbcX)
Sorghum bicolor, MapMan bin assignment (PLAZA 5.0)

Identifier: 1.2.1.2.4
Parent bin: Photosynthesis > calvin cycle > ribulose-1,5-bisphosphat carboxylase/oxygenase (RuBisCo) activity > RuBisCo assembly

Genes assigned to this bin (3):
- LOC8057106 (chaperonin-like RbcX protein 2, chloroplastic)
- LOC8075377 (chaperonin-like RBCX protein 1, chloroplastic)
- Sobic.002G345200
